Proline biosynthesis in Brevibacillus brevis NBRC 100599

Genome GCF_000010165.1 (Bacilli); 4 of 4 orthologous groups present.

- ProB, Glutamate 5-kinase (COG0263; EC 2.7.2.11): BBR47_RS24520 (WP_015893136.1, 366 aa)
- ProA, Gamma-glutamyl phosphate reductase (COG0014; EC 1.2.1.41): BBR47_RS24525 (WP_041749630.1, 422 aa)
- ProC, Pyrroline-5-carboxylate reductase (COG0345; EC 1.5.1.2): BBR47_RS05555 (WP_012684778.1, 280 aa), BBR47_RS10270 (WP_012685707.1, 277 aa), BBR47_RS24530 (WP_015893138.1, 280 aa)
- OCDMu, Ornithine cyclodeaminase (COG2423; EC 4.3.1.12): BBR47_RS16085 (WP_015891481.1, 322 aa), BBR47_RS22715 (WP_015892774.1, 349 aa), BBR47_RS24715 (WP_015893173.1, 328 aa)
